One subsystem of Path2Models BMID000000140519, a genome-scale metabolic model of Carnobacterium sp. (strain 17-4): 2 reactions and 2 genes.
The model assigns no subsystems; reactions are grouped by the KEGG pathway of their KEGG reaction, so a group may be only a fragment of its pathway. Arrows are two-way because the pipeline did not curate directions.

1. Prephenate:NAD+ oxidoreductase(decarboxylating), EC 1.3.1.12, 1.3.1.43, 1.3.1.52
   prephenate + NAD(+) <=> NADH(2-) + CO(2) + 3-(4-hydroxyphenyl)pyruvate  (intracellular)
   Genes: CAR_c22830 or MetaCyc_GHHT_2283_MONOMER

2. L-tyrosine:2-oxoglutarate aminotransferase, EC 2.6.1.1, 2.6.1.5, 2.6.1.57, 2.6.1.9
   2-oxoglutarate + L-tyrosine zwitterion <=> 3-(4-hydroxyphenyl)pyruvate + L-glutamate  (intracellular)

Genes: CAR_c22830, MetaCyc_GHHT_2283_MONOMER

Subsystem: Novobiocin biosynthesis